Organism: Bifidobacterium criceti. Proteins placed by automatic annotation (unreviewed entries).

Sub-pathway: IMP from 5-formamido-1-(5-phospho-D-ribosyl)imidazole-4-carboxamide
Step 1 of 1: IMP cyclohydrolase (EC 3.5.4.10); phosphoribosylaminoimidazolecarboxamide formyltransferase (EC 2.1.2.3). Genes: purH (B1526_1679, A0A2A2ED59)
  IMP + H2O = 5-formamido-1-(5-phospho-D-ribosyl)imidazole-4-carboxamide [RHEA:18445]
  (6R)-10-formyltetrahydrofolate + 5-amino-1-(5-phospho-beta-D-ribosyl)imidazole-4-carboxamide = 5-formamido-1-(5-phospho-D-ribosyl)imidazole-4-carboxamide + (6S)-5,6,7,8-tetrahydrofolate [RHEA:22192]

Sub-pathway: N(1)-(5-phospho-D-ribosyl)glycinamide from 5-phospho-alpha-D-ribose 1-diphosphate
Step 1 of 2: amidophosphoribosyltransferase (EC 2.4.2.14). Genes: purF (B1526_0436, A0A2A2EGX2)
  5-phospho-beta-D-ribosylamine + L-glutamate + diphosphate = 5-phospho-alpha-D-ribose 1-diphosphate + L-glutamine + H2O [RHEA:14905]
Step 2 of 2: phosphoribosylamine--glycine ligase (EC 6.3.4.13). Genes: purD (B1526_0438, A0A2A2EGR1)
  5-phospho-beta-D-ribosylamine + glycine + ATP = N(1)-(5-phospho-beta-D-ribosyl)glycinamide + ADP + phosphate + H(+) [RHEA:17453]

Sub-pathway: N(2)-formyl-N(1)-(5-phospho-D-ribosyl)glycinamide from N(1)-(5-phospho-D-ribosyl)glycinamide (formate route)
Step 1 of 1: phosphoribosylglycinamide formyltransferase 2 (EC 6.3.1.21). Genes: purT (B1526_0416, A0A2A2EGV0)
  N(1)-(5-phospho-beta-D-ribosyl)glycinamide + formate + ATP = N(2)-formyl-N(1)-(5-phospho-beta-D-ribosyl)glycinamide + ADP + phosphate + H(+) [RHEA:24829]

Sub-pathway: 5-amino-1-(5-phospho-D-ribosyl)imidazole from N(2)-formyl-N(1)-(5-phospho-D-ribosyl)glycinamide
Step 2 of 2: phosphoribosylformylglycinamidine cyclo-ligase (EC 6.3.3.1). Genes: purM (B1526_0437, A0A2A2EH05)
  2-formamido-N(1)-(5-O-phospho-beta-D-ribosyl)acetamidine + ATP = 5-amino-1-(5-phospho-beta-D-ribosyl)imidazole + ADP + phosphate + H(+) [RHEA:23032]

Sub-pathway: 5-amino-1-(5-phospho-D-ribosyl)imidazole-4-carboxylate from 5-amino-1-(5-phospho-D-ribosyl)imidazole (N5-CAIR route)
Step 1 of 2: 5-(carboxyamino)imidazole ribonucleotide synthase (EC 6.3.4.18). Genes: purK (B1526_0443, A0A2A2EH77)
  5-amino-1-(5-phospho-beta-D-ribosyl)imidazole + hydrogencarbonate + ATP = 5-carboxyamino-1-(5-phospho-D-ribosyl)imidazole + ADP + phosphate + 2 H(+) [RHEA:19317]
Step 2 of 2: 5-(carboxyamino)imidazole ribonucleotide mutase (EC 5.4.99.18). Genes: purE (B1526_0444, A0A2A2EGE6)
  5-carboxyamino-1-(5-phospho-D-ribosyl)imidazole + H(+) = 5-amino-1-(5-phospho-D-ribosyl)imidazole-4-carboxylate [RHEA:13193]

Sub-pathway: 5-amino-1-(5-phospho-D-ribosyl)imidazole-4-carboxamide from 5-amino-1-(5-phospho-D-ribosyl)imidazole-4-carboxylate
Step 1 of 2: phosphoribosylaminoimidazolesuccinocarboxamide synthase (EC 6.3.2.6). Genes: purC (B1526_0417, A0A2A2EGY6)
  5-amino-1-(5-phospho-D-ribosyl)imidazole-4-carboxylate + L-aspartate + ATP = (2S)-2-[5-amino-1-(5-phospho-beta-D-ribosyl)imidazole-4-carboxamido]succinate + ADP + phosphate + 2 H(+) [RHEA:22628]

Pathway: IMP biosynthesis via de novo pathway (purine metabolism) in Bifidobacterium criceti.
